Galactose metabolism in alpha proteobacterium HIMB59
Subsystem of KBase model GCF_000299115.1, a genome-scale metabolic model of alpha proteobacterium HIMB59. It holds 7 reactions and 4 genes.
The model file names no subsystems; reactions are grouped by the subsystem or pathway that their identifiers have in BiGG, VMH, KEGG or MetaCyc, so a group may be only a fragment of its pathway.

1. ATP:D-tagatose-6-phosphate 1-phosphotransferase, EC 2.7.1.11, 2.7.1.144, 2.7.1.56
   ATP + D-Tagatose 6-phosphate <-> ADP + H+ + D-Tagatose 1,6-biphosphate  (cytosol)
   Genes: HIMB59_RS03150

2. UDPglucose 4-epimerase, EC 5.1.3.2
   UDP-glucose <-> UDP-galactose  (cytosol)
   Genes: HIMB59_RS02665

3. a-galactosidase (stachyose), EC 3.2.1.22
   H2O + Stachyose -> Galactose + Melitose  (cytosol)
   Genes: HIMB59_RS02700

4. melibiose galactohydrolase, EC 3.2.1.22
   H2O + Melibiose <-> D-Glucose + Galactose  (cytosol)
   Genes: HIMB59_RS02700

5. ATP:D-galactose 1-phosphotransferase, EC 2.7.1.6
   ATP + Galactose <-> ADP + H+ + D-Galactose 1-phosphate  (cytosol)
   Genes: HIMB59_RS02670

6. Raffinose galactohydrolase, EC 3.2.1.22
   H2O + Melitose -> Sucrose + Galactose  (cytosol)
   Genes: HIMB59_RS02700

7. rxn03838, EC 3.2.1.22
   H2O + Manninotriose -> Galactose + Melibiose  (cytosol)
   Genes: HIMB59_RS02700

Genes: HIMB59_RS03150, HIMB59_RS02665, HIMB59_RS02700, HIMB59_RS02670